A KEGG organism pathway
Organism: Leopardus geoffroyi (Geoffroy's cat) (Eukaryotes > Animals > Mammals > Carnivora)
Projected from a reference pathway through KEGG orthologs, so not all of it need apply to this organism.

Genes
  123605575: C-C chemokine receptor type 5-like [K04180]
  CXCR4 (123598865): (RefSeq) C-X-C chemokine receptor type 4 [K04189]
  CD4 (123590176): (RefSeq) T-cell surface glycoprotein CD4 isoform X1 [K06454]
  CD209 (123607326): (RefSeq) CD209 antigen [K06563]

This pathway is Virion - Human immunodeficiency virus - Leopardus geoffroyi (Geoffroy's cat).
KEGG pathway lgf03260
Class: Genetic Information Processing > Information processing in viruses
